# Carbon fixation pathways in prokaryotes - Sporomusa sphaeroides
KEGG pathway ssph00720
Organism: Sporomusa sphaeroides (Prokaryotes > Bacteria > other Bacillota > Sporomusa)
Derived from the reference map by orthology, which does not show that the pathway is active here.
Class: Metabolism > Energy metabolism

Carbon fixation is an important pathway for autotrophs living in various environments. Plants and cyanobacteria fix CO2 as organic compounds using solar energy mainly by the reductive pentose phosphate cycle (also called Calvin cycle, Calvin-Benson cycle, or Calvin-Benson-Bassham cycle). There are, at least, five additional carbon fixation pathways known to exist in autotrophic bacteria and archaea, which differ in reducing compounds, energy source, and oxygen sensitivity of enzymes. (i) The reductive citric acid cycle (Arnon-Buchanan cycle) is found in microaerophiles and anaerobes, such as green sulfur bacteria. In one complete turn of this cycle, four molecules of CO2 are fixed by the enzymes that are sensitive to oxygen, resulting in the production of one molecule of oxaloacetate, which is itself an intermediate of the cycle. (ii) The reductive acetyl-CoA pathway (Wood-Ljungdahl pathway) is found in strictly anaerobic bacteria and archaea (Proteobacteria, Planctomycetes, Spirochaetes, and Euryarchaeota), some of which are methane-forming. A bifunctional enzyme, carbon monoxide dehydrogenase/acetyl-CoA synthase, catalyzes the reactions from CO2 to CO and from CO2 to a methyl group, and then to generate acetyl-CoA. (iii) The 3-hydroxypropionate bicycle is found in some green non-sulphur bacteria of the family Chloroflexaceae. In one complete turn of this bicycle, three molecules of bicarbonate are converted into one molecule of pyruvate. In addition, this bicycle provides the secondary benefit of useful intermediates for biosynthesis: acetyl-CoA, glyoxylate, and succinyl-CoA. (iv) The hydroxypropionate-hydroxybutyrate cycle is found in aerobic Crenarchaeota, Acidianus, Metallosphaera, and Sulfolobales. Some of the intermediates and the carboxylation reactions are the same as in the 3-hydroxypropionate bicycle. One complete turn of this cycle generates two molecules of acetyl-CoA, one of which is reutilized in the the cycle and the other is removed for cell material biosynthesis. (v) The dicarboxylate-hydroxybutyrate cycle was named after its intermediates: succinate (a kind of dicarboxylate) and hydroxybutyrate. This cycle has been found only in Ignicoccus hospitals, a strictly anaerobic hyperthermophilic archaea. Recent genome study suggests that this cycle may exist in Desulfurococcales (to which Ignicoccus belongs) and Thermoproteales (a taxon close to the origin of archaea). The first half of the cycle, from acetyl-CoA to succinate-CoA, corresponds to the reductive citric acid cycle and the latter half of the cycle, from succinate-CoA to two molecules of acetyl-CoA, corresponds to the hydroxypropionate-hydroxybutyrate cycle.

## Reductive acetyl-CoA pathway (Wood-Ljungdahl pathway) (module M00377, complete in this genome)
(1) CO2 => CO. CO + H2O + 2 Oxidized ferredoxin <=> CO2 + 2 Reduced ferredoxin + 2 H+ (R07157, EC 1.2.7.4). Catalysed by anaerobic carbon-monoxide dehydrogenase catalytic subunit: cooS1_1 (SPSPH_008210), cooS1_2 (SPSPH_010530), SPSPH_013870.
(2) From the substrate of step 1: CO2 => Formate. Formate + NADP+ <=> CO2 + NADPH + H+ (R00134, EC 1.17.1.10). Catalysed by formate dehydrogenase (NADP+) alpha subunit: fdhF_5 (SPSPH_014220). Alternatively: CO2 + Hydrogen <=> Formate (R12754, EC 1.17.98.5). Catalysed by formate dehydrogenase (hydrogenase) / hydrogen-dependent carbon dioxide reductase: fdhF_2 (SPSPH_014130), fdhF_4 (SPSPH_014150); iron hydrogenase HydA2: SPSPH_014170; FeS-containing electron transfer protein: hyfA (SPSPH_014160), cooF (SPSPH_014180).
(3) Formate + Tetrahydrofolate => 10-Formyltetrahydrofolate. Tetrahydrofolate + Formate + ATP <=> ADP + Orthophosphate + 10-Formyltetrahydrofolate (R00943, EC 6.3.4.3). Catalysed by formate--tetrahydrofolate ligase: fhs_1 (SPSPH_002200), fhs_2 (SPSPH_013860).
(4) 10-Formyltetrahydrofolate => 5,10-Methenyltetrahydrofolate. 5,10-Methenyltetrahydrofolate + H2O <=> 10-Formyltetrahydrofolate + H+ (R01655, EC 3.5.4.9). Catalysed by methylenetetrahydrofolate dehydrogenase (NADP+) / methenyltetrahydrofolate cyclohydrolase: folD (SPSPH_013830); methenyltetrahydrofolate cyclohydrolase: fchA_1 (SPSPH_003200), fchA_2 (SPSPH_013220), fchA_3 (SPSPH_013820), SPSPH_039250, SPSPH_040910.
(5) 5,10-Methenyltetrahydrofolate => 5,10-Methylenetetrahydrofolate. 5,10-Methylenetetrahydrofolate + NADP+ <=> 5,10-Methenyltetrahydrofolate + NADPH (R01220, EC 1.5.1.5). Catalysed by methylenetetrahydrofolate dehydrogenase (NADP+) / methenyltetrahydrofolate cyclohydrolase: folD.
(6) 5,10-Methylenetetrahydrofolate => 5-Methyltetrahydrofolate. 5-Methyltetrahydrofolate + NAD+ <=> 5,10-Methylenetetrahydrofolate + NADH + H+ (R07168, EC 1.5.1.54). Catalysed by methylenetetrahydrofolate reductase (NADH): SPSPH_008840, yitJ (SPSPH_013990), SPSPH_043820.
(7) CO + 5-Methyltetrahydrofolate => Tetrahydrofolate + Acetyl-CoA. 5-Methyltetrahydrofolate + Co(I) corrinoid protein + H+ <=> Methyl-Co(III) corrinoid protein + Tetrahydrofolate (R02289, EC 2.1.1.258, 2.1.1.378). Catalysed by 5-methyltetrahydrofolate corrinoid/iron sulfur protein methyltransferase: acsE_1 (SPSPH_000490), acsE_4 (SPSPH_013930), acsE_11 (SPSPH_036210); [methyl-Co(III) glycine betaine-specific corrinoid protein]---tetrahydrofolate methyltransferase: mtgA_2 (SPSPH_008890). Then: Acetyl-CoA + Co(I) corrinoid protein + H+ <=> CO + Methyl-Co(III) corrinoid protein + CoA (R08433, EC 2.3.1.169). Catalysed by acetyl-CoA synthase: SPSPH_008490, SPSPH_013880. Alternatively: Tetrahydrofolate + Acetyl-CoA <=> 5-Methyltetrahydrofolate + CoA + CO (R10243, EC 2.1.1.258, 2.3.1.169). Catalysed by acetyl-CoA decarbonylase/synthase, CODH/ACS complex subunit delta: acsD (SPSPH_013920); acetyl-CoA decarbonylase/synthase, CODH/ACS complex subunit gamma: acsC (SPSPH_013890); acetyl-CoA synthase: SPSPH_008490, SPSPH_013880; 5-methyltetrahydrofolate corrinoid/iron sulfur protein methyltransferase: acsE_1, acsE_4, acsE_11.

## Phosphate acetyltransferase-acetate kinase pathway, acetyl-CoA => acetate (module M00579, complete in this genome)
(1) Acetyl-CoA <=> Acetyl phosphate. Acetyl-CoA + Orthophosphate <=> CoA + Acetyl phosphate (R00230, EC 2.3.1.8). Catalysed by putative phosphotransacetylase: pduL_1 (SPSPH_010770), pduL_2 (SPSPH_021230).
(2) Acetyl phosphate <=> Acetate. ATP + Acetate <=> ADP + Acetyl phosphate (R00315, EC 2.7.2.1). Catalysed by acetate kinase: ackA (SPSPH_016700).

## Reductive citrate cycle (Arnon-Buchanan cycle) (module M00173, partly present)
(1) Acetyl-CoA => Pyruvate. 2 Reduced ferredoxin + Acetyl-CoA + CO2 + 2 H+ <=> 2 Oxidized ferredoxin + Pyruvate + CoA (R01196, EC 1.2.7.1, 1.2.7.11). Catalysed by pyruvate ferredoxin oxidoreductase delta subunit: SPSPH_012450; 2-oxoglutarate/2-oxoacid ferredoxin oxidoreductase subunit alpha: korA_1 (SPSPH_002280), korA_2 (SPSPH_013240), padG (SPSPH_013720), korA_3 (SPSPH_016040), korA_4 (SPSPH_021210), korA_5 (SPSPH_029550), korA_6 (SPSPH_031760), korA_7 (SPSPH_032010), korA_8 (SPSPH_032120), SPSPH_038190; 2-oxoglutarate/2-oxoacid ferredoxin oxidoreductase subunit beta: SPSPH_002290, korB_1 (SPSPH_013250), SPSPH_013730, SPSPH_016050, korB_2 (SPSPH_021200), SPSPH_029540, korB_3 (SPSPH_031750), korB_4 (SPSPH_032000), SPSPH_032110; pyruvate-ferredoxin/flavodoxin oxidoreductase: SPSPH_013160, SPSPH_034630. Alternatively: Pyruvate + CoA + Oxidized flavodoxin <=> Acetyl-CoA + CO2 + Reduced flavodoxin (R10866, EC 1.2.8.1). Catalysed by pyruvate-ferredoxin/flavodoxin oxidoreductase: SPSPH_013160, SPSPH_034630.
(2) Pyruvate => Phosphoenolpyruvate. ATP + Pyruvate + Orthophosphate <=> AMP + Phosphoenolpyruvate + Diphosphate (R00206, EC 2.7.9.1). Catalysed by pyruvate, orthophosphate dikinase: ppdK (SPSPH_012230).
(3) Phosphoenolpyruvate => Oxaloacetate. Reaction R00345. No gene is listed for this step.
- Alternative to steps 2-3: Pyruvate => Oxaloacetate. ATP + Pyruvate + HCO3- <=> ADP + Orthophosphate + Oxaloacetate (R00344, EC 6.4.1.1). Catalysed by pyruvate carboxylase: pycA (SPSPH_012540).
(4) Oxaloacetate => (S)-Malate. Reaction R00342. No gene is listed for this step.
(5) (S)-Malate <=> Fumarate. (S)-Malate <=> Fumarate + H2O (R01082, EC 4.2.1.2). Catalysed by fumarate hydratase subunit alpha: ttdA (SPSPH_031540); fumarate hydratase subunit beta: fumA (SPSPH_031530).
(6) Fumarate <=> Succinate. Quinone + Succinate <=> Hydroquinone + Fumarate (R02164, EC 1.3.5.1). Catalysed by succinate dehydrogenase iron-sulfur subunit: sdhB_2 (SPSPH_037050); succinate dehydrogenase cytochrome b subunit: sdhE_2 (SPSPH_037060).
(7) Succinate => Succinyl-CoA. ATP + Succinate + CoA <=> ADP + Orthophosphate + Succinyl-CoA (R00405, EC 6.2.1.5). Catalysed by succinyl-CoA synthetase alpha subunit: sucD (SPSPH_040100).
(8) Succinyl-CoA => 2-Oxoglutarate. 2 Reduced ferredoxin + Succinyl-CoA + CO2 + 2 H+ <=> 2 Oxidized ferredoxin + 2-Oxoglutarate + CoA (R01197, EC 1.2.7.11, 1.2.7.3). Catalysed by 2-oxoglutarate/2-oxoacid ferredoxin oxidoreductase subunit alpha: korA_1, korA_2, padG, korA_3, korA_4, korA_5, korA_6, korA_7, korA_8, SPSPH_038190; 2-oxoglutarate/2-oxoacid ferredoxin oxidoreductase subunit beta: SPSPH_002290, korB_1, SPSPH_013730, SPSPH_016050, korB_2, SPSPH_029540, korB_3, korB_4, SPSPH_032110; 2-oxoglutarate ferredoxin oxidoreductase subunit delta: SPSPH_002270, SPSPH_013230, SPSPH_013750, SPSPH_016030, ndhI_2 (SPSPH_021220), rsxB_3 (SPSPH_031770), rsxB_4 (SPSPH_032020), rsxB_5 (SPSPH_032130), rsxB_6 (SPSPH_038200); 2-oxoglutarate ferredoxin oxidoreductase subunit gamma: padE_1 (SPSPH_002300), SPSPH_013260, padE_3 (SPSPH_016060), porC_1 (SPSPH_021190), SPSPH_029530, SPSPH_031740, porC_2 (SPSPH_031990), porC_3 (SPSPH_032100), SPSPH_038170.
(9) 2-Oxoglutarate => Isocitrate. Reaction R00267. No gene is listed for this step.
(10) Isocitrate => cis-Aconitate. Isocitrate <=> cis-Aconitate + H2O (R01900, EC 4.2.1.3). Catalysed by aconitate hydratase A / 2-methylisocitrate dehydratase: leuC_2 (SPSPH_040010).
(11) cis-Aconitate => Citrate. Citrate <=> cis-Aconitate + H2O (R01325, EC 4.2.1.3). Catalysed by aconitate hydratase A / 2-methylisocitrate dehydratase: leuC_2.
(12) Citrate => (3S)-Citryl-CoA. Reaction R01322. No gene is listed for this step.
(13) (3S)-Citryl-CoA => Oxaloacetate + Acetyl-CoA. Reaction R00354. No gene is listed for this step.

## Further reactions
- (S)-Methylmalonyl-CoA => (R)-Methylmalonyl-CoA. (R)-Methylmalonyl-CoA <=> (S)-Methylmalonyl-CoA (R02765, EC 5.1.99.1). Catalysed by methylmalonyl-CoA/ethylmalonyl-CoA epimerase: epi (SPSPH_014530).
- (R)-Methylmalonyl-CoA <=> Succinyl-CoA (R00833, EC 5.4.99.2). Catalysed by methylmalonyl-CoA mutase, N-terminal domain: bhbA (SPSPH_014500); methylmalonyl-CoA mutase, C-terminal domain: mcm (SPSPH_014510).
- 4-Hydroxybutyryl-CoA => Crotonoyl-CoA. 4-Hydroxybutyryl-CoA <=> Crotonoyl-CoA + H2O (R10782, EC 4.2.1.120). Catalysed by 4-hydroxybutyryl-CoA dehydratase / vinylacetyl-CoA-Delta-isomerase: abfD (SPSPH_007470).
- Acetoacetyl-CoA => Acetyl-CoA. 2 Acetyl-CoA <=> CoA + Acetoacetyl-CoA (R00238, EC 2.3.1.9). Catalysed by acetyl-CoA C-acetyltransferase: thlA_1 (SPSPH_001550), thlA_2 (SPSPH_007500), thlA_3 (SPSPH_041940).

## Modules complete in this genome
- Reductive acetyl-CoA pathway (Wood-Ljungdahl pathway) (M00377)
- Phosphate acetyltransferase-acetate kinase pathway, acetyl-CoA => acetate (M00579)
